A KEGG organism pathway
Organism: Mycolicibacterium smegmatis MC2 155 (Prokaryotes > Bacteria > Actinomycetota > Mycolicibacterium)
Projected from a reference pathway through KEGG orthologs, so not all of it need apply to this organism.

## Reaction sequence 1 (genes listed for only part of it)
Step 1: D-Glucose 1-phosphate => UDP-glucose. UTP + D-Glucose 1-phosphate <=> Diphosphate + UDP-glucose (R00289, EC 2.7.7.9). Catalysed by UTP--glucose-1-phosphate uridylyltransferase: LJ00_27040.
Step 2: UDP-glucose => Amylose. UDP-glucose + Amylose <=> UDP + Amylose (R00292, EC 2.4.1.11). Catalysed by glycogen synthase: LJ00_11675.
Step 3: From the substrate of step 1: D-Glucose 1-phosphate => ADP-glucose. ATP + D-Glucose 1-phosphate <=> Diphosphate + ADP-glucose (R00948, EC 2.7.7.27). Catalysed by glucose-1-phosphate adenylyltransferase: LJ00_25120.
Step 4: ADP-glucose => Amylose. Reaction R02421. No gene is listed for this step.
Step 5: Amylose <=> Starch (R02110, EC 2.4.1.18). Catalysed by 1,4-alpha-glucan branching enzyme: LJ00_24315; 1,4-alpha-glucan branching enzyme: LJ00_11680.

## Reaction sequence 2 (genes listed for only part of it)
Step 1: D-Glucose 1-phosphate => ADP-glucose. Reaction R00948 (LJ00_25120), as in step 3 of reaction sequence 1.
Step 2: ADP-glucose => Amylose. Reaction R02421. No gene is listed for this step.
Step 3: Amylose => Starch. Reaction R02110 (LJ00_24315, LJ00_11680), as in step 5 of reaction sequence 1.
Step 4: Starch => Maltodextrin. Starch + n H2O <=> (n+1) Maltodextrin (R11261, EC 3.2.1.68). Catalysed by isoamylase: LJ00_15840, LJ00_32165.
Step 5: Maltodextrin <=> 1-alpha-D-[(1->4)-alpha-D-Glucosyl](n-1)-alpha-D-glucopyranoside (R01824, EC 5.4.99.15). Catalysed by (1->4)-alpha-D-glucan 1-alpha-D-glucosylmutase: LJ00_15835.
Step 6: 1-alpha-D-[(1->4)-alpha-D-Glucosyl](n-1)-alpha-D-glucopyranoside => alpha,alpha-Trehalose. 1-alpha-D-[(1->4)-alpha-D-Glucosyl](n-1)-alpha-D-glucopyranoside + H2O <=> alpha,alpha-Trehalose + Maltodextrin (R11256, EC 3.2.1.141). Catalysed by maltooligosyltrehalose trehalohydrolase: LJ00_15830.

## Reaction sequence 3
Step 1: Starch => D-Glucose 1-phosphate. Starch + Orthophosphate <=> Amylose + D-Glucose 1-phosphate (R02111, EC 2.4.1.1). Catalysed by glycogen phosphorylase: LJ00_24305; 4-alpha-glucanotransferase: LJ00_18260.
Step 2: D-Glucose 1-phosphate <=> D-Glucose 6-phosphate (R08639, EC 5.4.2.2). Catalysed by phosphoglucomutase: LJ00_10640.

## Further reactions
  D-Glucose 1-phosphate => CDP-glucose. CTP + D-Glucose 1-phosphate <=> Diphosphate + CDP-glucose (R00956, EC 2.7.7.33). Catalysed by glucose-1-phosphate cytidylyltransferase: LJ00_29560.
  D-Glucose => D-Glucose 6-phosphate. ATP + D-Glucose <=> ADP + D-Glucose 6-phosphate (R00299, EC 2.7.1.2). Catalysed by glucokinase: LJ00_06795.
  alpha,alpha-Trehalose => D-Glucose. alpha,alpha-Trehalose + H2O <=> 2 D-Glucose (R00010, EC 3.2.1.28). Catalysed by alpha,alpha-trehalase: LJ00_22440.
  D-Glucose 6-phosphate <=> D-Fructose 6-phosphate (R00771, EC 5.3.1.9). Catalysed by glucose-6-phosphate isomerase: LJ00_27385.
  UDP-glucose + D-Glucose 6-phosphate => alpha,alpha'-Trehalose 6-phosphate. UDP-glucose + alpha-D-Glucose 6-phosphate <=> UDP + alpha,alpha'-Trehalose 6-phosphate (R02737, EC 2.4.1.15). Catalysed by trehalose 6-phosphate synthase: LJ00_29135.
  alpha,alpha'-Trehalose 6-phosphate => alpha,alpha-Trehalose. alpha,alpha'-Trehalose 6-phosphate + H2O <=> alpha,alpha-Trehalose + Orthophosphate (R02778, EC 3.1.3.12). Catalysed by trehalose 6-phosphate phosphatase: LJ00_29875.
  alpha,alpha-Trehalose => alpha,alpha'-Trehalose 6-phosphate. alpha,alpha-Trehalose + Protein N(pi)-phospho-L-histidine <=> alpha,alpha'-Trehalose 6-phosphate + Protein histidine (R02780, EC 2.7.1.201). Catalysed by sugar PTS system EIIA component: LJ00_10550.
  D-Glucose 1-phosphate + ADP-glucose => alpha-Maltose 1-phosphate. ADP-glucose + D-Glucose 1-phosphate <=> ADP + alpha-Maltose 1-phosphate (R11530, EC 2.4.1.342). Catalysed by alpha-maltose-1-phosphate synthase: LJ00_25125.
  alpha-Maltose 1-phosphate => Amylose. alpha-Maltose 1-phosphate + Amylose(n) <=> Orthophosphate + Amylose(n+2) (R09994, EC 2.4.99.16). Catalysed by starch synthase (maltosyl-transferring): LJ00_24310.
  Cellobiose => D-Glucose. Cellobiose + H2O <=> 2 D-Glucose (R00306, EC 3.2.1.21). Catalysed by beta-glucosidase: LJ00_12720; beta-glucosidase: LJ00_25435.
  6-Phospho-beta-D-glucosyl-(1,4)-D-glucose => D-Glucose 6-phosphate + D-Glucose. 6-Phospho-beta-D-glucosyl-(1,4)-D-glucose + H2O <=> D-Glucose + D-Glucose 6-phosphate (R00839, EC 3.2.1.86). Catalysed by 6-phospho-beta-glucosidase: LJ00_02485.
  Cellulose => Cellodextrin. Cellulose + H2O <=> Cellulose + Cellodextrin (R11307, EC 3.2.1.4). Catalysed by endoglucanase: LJ00_33360.
  Cellodextrin => Cellobiose + D-Glucose. Cellodextrin + (n-2) H2O <=> (n-2) D-Glucose + Cellobiose (R02887, EC 3.2.1.21). Catalysed by beta-glucosidase: LJ00_12720; beta-glucosidase: LJ00_25435.
  Cellodextrin <=> Cellobiose (R11308, EC 3.2.1.4). Catalysed by endoglucanase: LJ00_33360.
  Starch <=> Dextrin + Maltose (R02112, EC 3.2.1.1, 3.2.1.133). Catalysed by cyclomaltodextrinase / maltogenic alpha-amylase / neopullulanase: LJ00_17795; maltose alpha-D-glucosyltransferase / alpha-amylase: LJ00_32205.
  Maltose => D-Glucose. Maltose + H2O <=> 2 D-Glucose (R00028, EC 3.2.1.20). Catalysed by alpha-glucosidase: LJ00_23220.
  Maltose <=> alpha,alpha-Trehalose (R01557, EC 5.4.99.16). Catalysed by maltose alpha-D-glucosyltransferase / alpha-amylase: LJ00_32205.
  Maltose => Maltose 6'-phosphate. Protein N(pi)-phospho-L-histidine + Maltose <=> Protein histidine + Maltose 6'-phosphate (R04111, EC 2.7.1.208). Catalysed by sugar PTS system EIIA component: LJ00_10550.
  Maltose => D-Glucose + Amylose. Amylose + n D-Glucose <=> n Maltose (R05196, EC 2.4.1.25). Catalysed by 4-alpha-glucanotransferase: LJ00_18260.
  Maltose => alpha-Maltose 1-phosphate. ATP + Maltose <=> ADP + alpha-Maltose 1-phosphate (R09945, EC 2.7.1.175). Catalysed by maltokinase: LJ00_26350, LJ00_32200.
  Cyclomaltodextrin => Maltodextrin. Cyclomaltodextrin + H2O <=> Maltodextrin (R03122, EC 3.2.1.54). Catalysed by cyclomaltodextrinase / maltogenic alpha-amylase / neopullulanase: LJ00_17795.
  Maltodextrin => Maltose. Maltodextrin + H2O <=> Maltose (R11262, EC 3.2.1.1, 3.2.1.133). Catalysed by cyclomaltodextrinase / maltogenic alpha-amylase / neopullulanase: LJ00_17795; maltose alpha-D-glucosyltransferase / alpha-amylase: LJ00_32205.
  Sucrose => D-Glucose + D-Fructose. Sucrose + H2O <=> D-Fructose + D-Glucose (R00801, EC 3.2.1.20). Catalysed by alpha-glucosidase: LJ00_23220.
  D-Fructose => D-Fructose 6-phosphate. ATP + D-Fructose <=> ADP + D-Fructose 6-phosphate (R00760, EC 2.7.1.4). Catalysed by fructokinase: LJ00_27580.
  beta-D-Glucoside => D-Glucose. beta-D-Glucoside + H2O <=> D-Glucose + ROH (R03527, EC 3.2.1.21). Catalysed by beta-glucosidase: LJ00_12720; beta-glucosidase: LJ00_25435.

Name of this pathway: Starch and sucrose metabolism - Mycolicibacterium smegmatis MC2 155
KEGG pathway msb00500
Class: Metabolism > Carbohydrate metabolism

## Modules complete in this genome
  Glycogen biosynthesis, glucose-1P => glycogen/starch (M00854)
